Fatty Acid Degradation in Geodermatophilus soli DSM 45843
Subsystem of EMBL GEMs Geodermatophilus soli DSM 45843, a genome-scale metabolic model of Geodermatophilus soli DSM 45843. It holds 3 reactions and 5 genes.
The model file names no subsystems; reactions are grouped by the subsystem or pathway that their identifiers have in BiGG, VMH, KEGG or MetaCyc, so a group may be only a fragment of its pathway.

reaction | equation | compartment | EC | gene rule | PMID
ACOAD1: Acyl-CoA dehydrogenase (butanoyl-CoA) | Crotonoyl-CoA + H+ + NADH => Butanoyl-CoA + NAD+ | cytosol | 1.3.99.2 | WP_091240674.1 or WP_091244986.1 | -
ACOAD2: Acyl-CoA dehydrogenase (hexanoyl-CoA) | H+ + Trans-Hex-2-enoyl-CoA + NADH => Hexanoyl-CoA (n-C6:0CoA) + NAD+ | cytosol | 1.3.1.44 | WP_091240674.1 | -
FACOAL140: Fatty acid  CoA ligase  tetradecanoate | ATP + CoA + Tetradecanoate (n-C14:0) => AMP + Diphosphate + Tetradecanoyl-CoA (n-C14:0CoA) | cytosol | - | WP_091243993.1 or WP_091246234.1 or WP_091249331.1 | -

Genes: WP_091240674.1, WP_091244986.1, WP_091243993.1, WP_091246234.1, WP_091249331.1